D-erythroascorbate biosynthesis in Penicillium ucsense

Class: Cofactor biosynthesis. Proteins placed by automatic annotation (unreviewed entries).

Sub-pathway: dehydro-D-arabinono-1,4-lactone from D-arabinose
Step 2 of 2: D-arabinono-1,4-lactone oxidase (EC 1.1.3.37). Genes: PECM_000641 (A0A8J8VY02)
  D-arabinono-1,4-lactone + O2 = dehydro-D-arabinono-1,4-lactone + H2O2 + H(+) [RHEA:23756]
